Path2Models BMID000000140992: Sphingolipid metabolism
Organism: Haliangium ochraceum (strain DSM 14365 / JCM 11303 / SMP-2)
3 reactions and 2 genes.
The model assigns no subsystems; reactions are grouped by the KEGG pathway of their KEGG reaction, so a group may be only a fragment of its pathway. Arrows are two-way because the pipeline did not curate directions.

1. Digalactosylceramide galactohydrolase (MNXR54757_i), EC 3.2.1.22
   H2O + lactosyl-N-acylsphingosine <-> D-galactosyl-N-acylsphingosine + D-galactopyranose  (intracellular)
   Genes: Hoch_1987
   KEGG R04019, R06094

2. D-Glucosyl-N-acylsphingosine glucohydrolase (MNXR14480_i), EC 3.2.1.45, 3.2.1.62
   H2O + beta-D-glucosyl-(1<->1)-ceramide <-> N-acylsphingosine + D-glucopyranose  (intracellular)
   Genes: Hoch_6250
   KEGG R01498

3. UDP-glucose:N-acylsphingosine D-glucosyltransferase (MNXR56950_i), EC 2.4.1.80
   H(+) + UDP + beta-D-glucosyl-(1<->1)-ceramide <-> N-acylsphingosine + UDP-D-glucose(2-)  (intracellular)
   Genes: Hoch_6250
   KEGG R01497, R06275